Organism: Solanum lycopersicum
Source: MapMan bin assignment (PLAZA 5.0)

Genes assigned to this bin (1):
- LOC101255034 (exportin-2)

MapMan bin: Protein translocation > nucleus > nucleocytoplasmic transport > cargo receptor activities > export karyopherin (XPO2)
Identifier: 23.5.1.2.10
Parent bin: Protein translocation > nucleus > nucleocytoplasmic transport > cargo receptor activities
